chlorophyll a biosynthesis I

Organism: Oryza sativa japonica Nipponbare
Source: RiceCyc 3.0 (computationally predicted pathway/genome database)

Reaction steps:
1. chlorophyllide a + phytyl-PP => chlorophyll a + diphosphate (EC 2.5.1.62; RXN1F-66)
   enzyme: chlorophyll synthetase, encoded by LOC_Os05g28200.1 (LOC_OS05G28200.1)

Genes (1): LOC_Os05g28200.1

Identifier: PWY-5086
Pathway class: Chlorophyll Biosynthesis
Linked pathways: phytyl-PP -> phytyl-PP biosynthesis; chlorophyllide a -> chlorophyllide a biosynthesis
Expected taxonomic range: Viridiplantae
Evidence: computational
